# Homologous recombination - Shewanella zhangzhouensis
KEGG pathway szh03440
Organism: Shewanella zhangzhouensis (Prokaryotes > Bacteria > other Gammaproteobacteria > Shewanella)
Genes are placed on KEGG's reference pathway by orthology. The organism may not use every step.
Class: Genetic Information Processing > Replication and repair

Genes:
- recJ (K0H63_15130): single-stranded-DNA-specific exonuclease RecJ [K07462; EC 3.1.-.-]
- ssb (K0H63_02755): single-stranded DNA-binding protein [K03111]
- recF (K0H63_00015): DNA replication/repair protein RecF [K03629]
- recO (K0H63_04810): DNA repair protein RecO [K03584]
- recR (K0H63_07100): recombination mediator RecR [K06187]
- recA (K0H63_05650): recombinase RecA [K03553]
- polA (K0H63_00430): DNA polymerase I [K02335; EC 2.7.7.7]
- ruvA (K0H63_10300): Holliday junction branch migration protein RuvA [K03550]
- ruvB (K0H63_10295): Holliday junction branch migration DNA helicase RuvB [K03551; EC 5.6.2.4]
- ruvC (K0H63_10305): crossover junction endodeoxyribonuclease RuvC [K01159; EC 3.1.21.10]
- recG (K0H63_18470): ATP-dependent DNA helicase RecG [K03655; EC 5.6.2.4]
- recB (K0H63_10735): exodeoxyribonuclease V subunit beta [K03582; EC 3.1.11.5]
- recC (K0H63_10730): exodeoxyribonuclease V subunit gamma [K03583; EC 3.1.11.5]
- recD (K0H63_10740): exodeoxyribonuclease V subunit alpha [K03581; EC 3.1.11.5]
- dnaE (K0H63_06290): DNA polymerase III subunit alpha [K02337; EC 2.7.7.7]
- dnaN (K0H63_00010): DNA polymerase III subunit beta [K02338; EC 2.7.7.7]
- dnaX (K0H63_07090): DNA polymerase III subunit gamma/tau [K02343; EC 2.7.7.7]
- holA (K0H63_14335): DNA polymerase III subunit delta [K02340; EC 2.7.7.7]
- holB (K0H63_11440): DNA polymerase III subunit delta' [K02341; EC 2.7.7.7]
- K0H63_08140: 3'-5' exonuclease [K02342; EC 2.7.7.7]
- dnaQ (K0H63_10630): DNA polymerase III subunit epsilon [K02342; EC 2.7.7.7]
- K0H63_04345: DNA polymerase III subunit chi [K02339; EC 2.7.7.7]
- priA (K0H63_02375): primosomal protein N' [K04066; EC 5.6.2.4]
- priB (K0H63_16795): primosomal replication protein N [K02686]
- K0H63_06770: primosomal replication protein [K04067]
